Organism: Mycobacterium lacus. Proteins placed by automatic annotation (unreviewed entries).

Sub-pathway: iminoaspartate from L-aspartate (oxidase route)
Step 1 of 1: L-aspartate oxidase (EC 1.4.3.16). Genes: nadB (MLAC_14590, A0A1X1Y903)
  L-aspartate + O2 = iminosuccinate + H2O2 [RHEA:25876]

Sub-pathway: nicotinate D-ribonucleotide from nicotinate
Step 1 of 1: nicotinate phosphoribosyltransferase (EC 6.3.4.21). Genes: pncB1 (MLAC_09980, A0A7I7NGN9)
  5-phospho-alpha-D-ribose 1-diphosphate + nicotinate + ATP + H2O = nicotinate beta-D-ribonucleotide + ADP + phosphate + diphosphate [RHEA:36163]

Sub-pathway: quinolinate from iminoaspartate
Step 1 of 1: quinolinate synthase (EC 2.5.1.72). Genes: nadA (MLAC_14580, A0A7I7NHZ3)
  iminosuccinate + dihydroxyacetone phosphate = quinolinate + phosphate + 2 H2O + H(+) [RHEA:25888]

Sub-pathway: nicotinate D-ribonucleotide from quinolinate
Step 1 of 1: nicotinate-nucleotide diphosphorylase (carboxylating) (EC 2.4.2.19). Genes: nadC (MLAC_14600, A0A1X1Y955)
  nicotinate beta-D-ribonucleotide + CO2 + diphosphate = quinolinate + 5-phospho-alpha-D-ribose 1-diphosphate + 2 H(+) [RHEA:12733]

Sub-pathway: deamido-NAD(+) from nicotinate D-ribonucleotide
Step 1 of 1: nicotinate-nucleotide adenylyltransferase (EC 2.7.7.18). Genes: nadD (MLAC_25080, A0A1X1XLU4)
  nicotinate beta-D-ribonucleotide + ATP + H(+) = deamido-NAD(+) + diphosphate [RHEA:22860]

Sub-pathway: NAD(+) from deamido-NAD(+) (L-Gln route)
Step 1 of 1: NAD(+) synthase (glutamine-hydrolyzing) (EC 6.3.5.1). Genes: nadE (MLAC_25180, A0A1X1XLV9)
  deamido-NAD(+) + L-glutamine + ATP + H2O = L-glutamate + AMP + diphosphate + NAD(+) + H(+) [RHEA:24384]

Pathway: NAD(+) biosynthesis (cofactor biosynthesis) in Mycobacterium lacus.
